L-cysteine biosynthesis in Parahoeflea halophila

Class: Amino-acid biosynthesis. Proteins placed by automatic annotation (unreviewed entries).

Sub-pathway: L-cysteine from L-serine
Step 1 of 2: serine O-acetyltransferase (EC 2.3.1.30). Genes: SAMN05877838_0052 (A0A286HKQ4)
  L-serine + acetyl-CoA = O-acetyl-L-serine + CoA [RHEA:24560]
